Organism: Liquorilactobacillus cacaonum DSM 21116. Proteins placed by automatic annotation (unreviewed entries).

Sub-pathway: glycine from L-serine
Step 1 of 1: glycine hydroxymethyltransferase (EC 2.1.2.1). Genes: glyA (FC80_GL000161, A0A0R2CK04)
  (6R)-5,10-methylene-5,6,7,8-tetrahydrofolate + glycine + H2O = (6S)-5,6,7,8-tetrahydrofolate + L-serine [RHEA:15481]

Pathway: glycine biosynthesis (amino-acid biosynthesis) in Liquorilactobacillus cacaonum DSM 21116.
